One subsystem of AGORA2 Escherichia coli ERR2221250, a genome-scale metabolic model of Escherichia coli ERR2221250, version 2.01: 15 reactions and 19 genes.

1. 5aizc decarboxylase, EC 4.1.1.21
   5-amino-1-(5-phospho-D-ribosyl)imidazole-4-carboxylate + proton → 5-amino-1-(5-phospho-D-ribosyl)imidazole + Carbon dioxide  (cytosol)
   Genes: (ERR2221250.contigs.RAST.CDS.860 and ERR2221250.contigs.RAST.CDS.861) or ERR2221250.contigs.RAST.CDS.861 or ERR2221250.contigs.RAST.CDS.860

2. Adenosine Deaminase, EC 3.5.4.4
   Adenosine + Water + proton → Inosine + Ammonium  (cytosol)
   Genes: ERR2221250.contigs.RAST.CDS.5205

3. Purine-Nucleoside Phosphorylase (Inosine), EC 2.4.2.1, 2.4.2.15
   Inosine + hydrogenphosphate ⇌ Hypoxanthine + alpha-D-Ribose 1-phosphate  (cytosol)
   Genes: ERR2221250.contigs.RAST.CDS.2475 or ERR2221250.contigs.RAST.CDS.4005

4. Purine-Nucleoside Phosphorylase (Deoxyinosine), EC 2.4.2.1, 2.4.2.4
   Deoxyinosine + hydrogenphosphate ⇌ 2-Deoxy-D-ribose 1-phosphate + Hypoxanthine  (cytosol)
   Genes: ERR2221250.contigs.RAST.CDS.2475 or ERR2221250.contigs.RAST.CDS.4005

5. Purine-Nucleoside Phosphorylase (Deoxyadenosine), EC 2.4.2.1
   2-deoxyadenosine + hydrogenphosphate ⇌ 2-Deoxy-D-ribose 1-phosphate + Adenine  (cytosol)
   Genes: ERR2221250.contigs.RAST.CDS.2475 or ERR2221250.contigs.RAST.CDS.4005

6. Purine-Nucleoside Phosphorylase (Deoxyguanosine), EC 2.4.2.1, 2.4.2.4
   Deoxyguanosine + hydrogenphosphate ⇌ 2-Deoxy-D-ribose 1-phosphate + Guanine  (cytosol)
   Genes: ERR2221250.contigs.RAST.CDS.2475 or ERR2221250.contigs.RAST.CDS.4005

7. Guanine Deaminase, EC 3.5.4.3
   Guanine + Water + proton → Ammonium + Xanthine  (cytosol)
   Genes: ERR2221250.contigs.RAST.CDS.5043

8. Xanthine phosphoribosyltransferase, reversible, EC 2.4.2.22, 2.4.2.8
   Diphosphate + Xanthosine 5-phosphate ⇌ 5-Phospho-alpha-D-ribose 1-diphosphate + Xanthine  (cytosol)
   Genes: ERR2221250.contigs.RAST.CDS.3285 or ERR2221250.contigs.RAST.CDS.3440

9. Xanthine:NAD+ Oxidoreductase, EC 1.17.1.4
   Water + Nicotinamide adenine dinucleotide + Xanthine → proton + Nicotinamide adenine dinucleotide - reduced + Urate  (cytosol)
   Genes: ERR2221250.contigs.RAST.CDS.5058 and ERR2221250.contigs.RAST.CDS.5059 and ERR2221250.contigs.RAST.CDS.5060

10. Purine-Nucleoside Phosphorylase (Guanosine), EC 2.4.2.1, 2.4.2.15
   Guanosine + hydrogenphosphate ⇌ Guanine + alpha-D-Ribose 1-phosphate  (cytosol)
   Genes: ERR2221250.contigs.RAST.CDS.2475 or ERR2221250.contigs.RAST.CDS.4005

11. adenosine hydrolase, EC 3.2.2.8
   Adenosine + Water → Adenine + D-ribose  (cytosol)
   Genes: ERR2221250.contigs.RAST.CDS.2523 or ERR2221250.contigs.RAST.CDS.2708

12. allantoinase, EC 3.5.2.5
   Allantoin + Water → allantoate + proton  (cytosol)
   Genes: ERR2221250.contigs.RAST.CDS.872

13. 5-Nucleotidase (IMP), EC 3.1.3.5, 3.1.3.99
   Water + IMP → Inosine + hydrogenphosphate  (cytosol)
   Genes: ERR2221250.contigs.RAST.CDS.903 or ERR2221250.contigs.RAST.CDS.1247 or ERR2221250.contigs.RAST.CDS.1249 or ERR2221250.contigs.RAST.CDS.1246

14. ureidoglycolate dehydrogenase, EC 1.1.1.154
   Nicotinamide adenine dinucleotide + (-)-Ureidoglycolate → proton + Nicotinamide adenine dinucleotide - reduced + Oxalureate  (cytosol)
   Genes: ERR2221250.contigs.RAST.CDS.866

15. (S)-urdglyc[c]:nad[c]P+ oxidoreductase, EC 1.1.1.154
   Nicotinamide adenine dinucleotide phosphate + (-)-Ureidoglycolate ⇌ proton + Nicotinamide adenine dinucleotide phosphate - reduced + Oxalureate  (cytosol)
   Genes: ERR2221250.contigs.RAST.CDS.866

Genes: ERR2221250.contigs.RAST.CDS.860, ERR2221250.contigs.RAST.CDS.861, ERR2221250.contigs.RAST.CDS.5205, ERR2221250.contigs.RAST.CDS.2523, ERR2221250.contigs.RAST.CDS.2708, ERR2221250.contigs.RAST.CDS.872, ERR2221250.contigs.RAST.CDS.5043, ERR2221250.contigs.RAST.CDS.903, ERR2221250.contigs.RAST.CDS.1247, ERR2221250.contigs.RAST.CDS.1249, ERR2221250.contigs.RAST.CDS.1246, ERR2221250.contigs.RAST.CDS.2475, ERR2221250.contigs.RAST.CDS.4005, ERR2221250.contigs.RAST.CDS.866, ERR2221250.contigs.RAST.CDS.3285, ERR2221250.contigs.RAST.CDS.3440, ERR2221250.contigs.RAST.CDS.5058, ERR2221250.contigs.RAST.CDS.5059, ERR2221250.contigs.RAST.CDS.5060

Subsystem: Purine catabolism